EMBL GEMs Lactobacillus brantae DSM 23927: Murein Recycling
Organism: Lactobacillus brantae DSM 23927
3 reactions.
The model file names no subsystems; reactions are grouped by the subsystem or pathway that their identifiers have in BiGG, VMH, KEGG or MetaCyc, so a group may be only a fragment of its pathway.

1. Murein D,D-endopeptidase (murein4px4p) (periplasm) (MDDEP1pp)
   H2O + Two disacharide linked murein units, tetrapeptide corsslinked tetrapeptide (A2pm->D-ala) (middle of chain) → Two linked disacharide tetrapeptide murein units (uncrosslinked, middle of chain)  (periplasm)

2. Murein lytic transglycosylase (murein4p4p) (periplasm) (MLTGY1pp)
   Two linked disacharide tetrapeptide murein units (uncrosslinked, middle of chain) → 2 N-Acetyl-D-glucosamine(anhydrous)N-Acetylmuramyl-tetrapeptide  (periplasm)

3. N-Acetyl-D-glucosamine(anhydrous)N-Acetylmuramyl-tetrapeptide amidase (periplasm) (AGM4PApp)
   N-Acetyl-D-glucosamine(anhydrous)N-Acetylmuramyl-tetrapeptide + H2O → L-alanine-D-glutamate-meso-2,6-diaminoheptanedioate-D-alanine + N-Acetyl-D-glucosamine(anhydrous)N-Acetylmuramic acid  (periplasm)